# Pyruvate metabolism - Oricola thermophila
KEGG pathway orm00620
Organism: Oricola thermophila (Prokaryotes > Bacteria > Alphaproteobacteria > Oricola)
The steps and any description are KEGG's general ones. This genome's genes are matched to them by orthology.
Class: Metabolism > Carbohydrate metabolism

Pyruvate oxidation, pyruvate => acetyl-CoA (module M00307, complete in this genome)
1) Pyruvate + Thiamin diphosphate => 2-(alpha-Hydroxyethyl)thiamine diphosphate. Pyruvate + Thiamin diphosphate <=> 2-(alpha-Hydroxyethyl)thiamine diphosphate + CO2 (R00014, EC 1.2.4.1). Catalysed by pyruvate dehydrogenase E1 component subunit alpha: pdhA (HTY61_06825); pyruvate dehydrogenase E1 component subunit beta: HTY61_06820.
2) 2-(alpha-Hydroxyethyl)thiamine diphosphate + Enzyme N6-(lipoyl)lysine <=> [Dihydrolipoyllysine-residue acetyltransferase] S-acetyldihydrolipoyllysine + Thiamin diphosphate (R03270, EC 1.2.4.1). Catalysed by pyruvate dehydrogenase E1 component subunit alpha: pdhA; pyruvate dehydrogenase E1 component subunit beta: HTY61_06820.
3) [Dihydrolipoyllysine-residue acetyltransferase] S-acetyldihydrolipoyllysine <=> Acetyl-CoA + Enzyme N6-(dihydrolipoyl)lysine. Acetyl-CoA + Enzyme N6-(dihydrolipoyl)lysine <=> CoA + [Dihydrolipoyllysine-residue acetyltransferase] S-acetyldihydrolipoyllysine (R02569, EC 2.3.1.12). Catalysed by pyruvate dehydrogenase E2 component (dihydrolipoyllysine-residue acetyltransferase): HTY61_06815.
Alternative to steps 1-3: Pyruvate => Acetyl-CoA. Pyruvate + CoA + NAD+ <=> Acetyl-CoA + CO2 + NADH + H+ (R00209, EC 1.2.1.104). Catalysed by pyruvate dehydrogenase E1 component subunit alpha: pdhA; pyruvate dehydrogenase E1 component subunit beta: HTY61_06820; dihydrolipoyl dehydrogenase: lpdA (HTY61_06800), HTY61_16600; pyruvate dehydrogenase E2 component (dihydrolipoyllysine-residue acetyltransferase): HTY61_06815.
4) Enzyme N6-(dihydrolipoyl)lysine <=> Enzyme N6-(lipoyl)lysine. Enzyme N6-(dihydrolipoyl)lysine + NAD+ <=> Enzyme N6-(lipoyl)lysine + NADH + H+ (R07618, EC 1.8.1.4). Catalysed by dihydrolipoyl dehydrogenase: lpdA, HTY61_16600.

CAM (Crassulacean acid metabolism), light (module M00169, complete in this genome)
1) (S)-Malate <=> Pyruvate + CO2. (S)-Malate + NADP+ <=> Pyruvate + CO2 + NADPH + H+ (R00216, EC 1.1.1.40). Catalysed by malate dehydrogenase (oxaloacetate-decarboxylating)(NADP+): HTY61_03880, HTY61_14430.
2) Pyruvate <=> Phosphoenolpyruvate. ATP + Pyruvate + Orthophosphate <=> AMP + Phosphoenolpyruvate + Diphosphate (R00206, EC 2.7.9.1). Catalysed by pyruvate, orthophosphate dikinase: HTY61_10195.

Further reactions
Acetyl phosphate <=> Acetate. ATP + Acetate <=> ADP + Acetyl phosphate (R00315, EC 2.7.2.1). Catalysed by acetate kinase: HTY61_03180.
Oxaloacetate <=> (S)-Malate. (S)-Malate + NAD+ <=> Oxaloacetate + NADH + H+ (R00342, EC 1.1.1.37). Catalysed by malate dehydrogenase: mdh (HTY61_16570).
Pyruvate <=> Phosphoenolpyruvate. ATP + Pyruvate + H2O <=> AMP + Phosphoenolpyruvate + Orthophosphate (R00199, EC 2.7.9.2). Catalysed by pyruvate, water dikinase: ppsA (HTY61_06565).
Phosphoenolpyruvate => Pyruvate. ATP + Pyruvate <=> ADP + Phosphoenolpyruvate (R00200, EC 2.7.1.40). Catalysed by pyruvate kinase: pyk (HTY61_19045).
Acetyl phosphate => Acetate. Acetyl phosphate + H2O <=> Acetate + Orthophosphate (R00317, EC 3.6.1.7). Catalysed by acylphosphatase: HTY61_03840.
Acetate <=> Acetyl adenylate. ATP + Acetate <=> Diphosphate + Acetyl adenylate (R00316, EC 6.2.1.1). Catalysed by acetyl-CoA synthetase: acs (HTY61_17375), HTY61_18075.
Acetyl adenylate <=> Acetyl-CoA. Acetyl adenylate + CoA <=> AMP + Acetyl-CoA (R00236, EC 6.2.1.1). Catalysed by acetyl-CoA synthetase: acs, HTY61_18075.
Acetyl-CoA => Acetoacetyl-CoA. 2 Acetyl-CoA <=> CoA + Acetoacetyl-CoA (R00238, EC 2.3.1.9). Catalysed by acetyl-CoA C-acetyltransferase: HTY61_00410, HTY61_07410, HTY61_13160, HTY61_17455.
Acetyl-CoA => (S)-Malate. (S)-Malate + CoA <=> Acetyl-CoA + H2O + Glyoxylate (R00472, EC 2.3.3.9). Catalysed by malate synthase: HTY61_15310.
Pyruvate => Oxaloacetate. ATP + Pyruvate + HCO3- <=> ADP + Orthophosphate + Oxaloacetate (R00344, EC 6.4.1.1). Catalysed by pyruvate carboxylase: pyc (HTY61_17350).
Acetate <=> Acetyl-CoA. Succinyl-CoA + Acetate <=> Acetyl-CoA + Succinate (R10343, EC 2.8.3.18). Catalysed by succinyl-CoA:acetate CoA-transferase: HTY61_16725.
Acetyl-CoA => Malonyl-CoA. ATP + Acetyl-CoA + HCO3- <=> ADP + Orthophosphate + Malonyl-CoA (R00742, EC 6.4.1.2). Catalysed by acetyl-CoA carboxylase, biotin carboxylase subunit: accC (HTY61_05800); acetyl-CoA carboxylase carboxyl transferase subunit alpha: HTY61_17715; acetyl-CoA carboxylase carboxyl transferase subunit beta: HTY61_15710; acetyl-CoA carboxylase biotin carboxyl carrier protein: HTY61_05805.
Acetyl-CoA => alpha-Isopropylmalate. alpha-Isopropylmalate + CoA <=> Acetyl-CoA + 3-Methyl-2-oxobutanoic acid + H2O (R01213, EC 2.3.3.13). Catalysed by 2-isopropylmalate synthase: leuA (HTY61_00645), HTY61_08285.
(R)-Lactate => Pyruvate. (R)-Lactate + 2 Ferricytochrome c <=> Pyruvate + 2 Ferrocytochrome c + 2 H+ (R00197, EC 1.1.2.4). Catalysed by D-lactate dehydrogenase (cytochrome): HTY61_01600.
Oxaloacetate <=> Phosphoenolpyruvate. ATP + Oxaloacetate <=> ADP + Phosphoenolpyruvate + CO2 (R00341, EC 4.1.1.49). Catalysed by phosphoenolpyruvate carboxykinase (ATP): HTY61_15780.
Phosphoenolpyruvate => Pyruvate. Nucleoside triphosphate + Pyruvate <=> NDP + Phosphoenolpyruvate (R02320, EC 2.7.1.40). Catalysed by pyruvate kinase: pyk.
(S)-Malate <=> Fumarate. (S)-Malate <=> Fumarate + H2O (R01082, EC 4.2.1.2). Catalysed by fumarate hydratase, class I: HTY61_03790; fumarate hydratase, class II: fumC (HTY61_12610).
Acetaldehyde <=> Acetate. Acetaldehyde + NAD+ + H2O <=> Acetate + NADH + H+ (R00710, EC 1.2.1.3). Catalysed by aldehyde dehydrogenase (NAD+): HTY61_05285, HTY61_07475, HTY61_08405, HTY61_12915, HTY61_14255.
Acetaldehyde <=> Acetate. Acetaldehyde + NADP+ + H2O <=> Acetate + NADPH + H+ (R00711, EC 1.2.1.-). Catalysed by aldehyde dehydrogenase: HTY61_16330.
Ethanol <=> Acetaldehyde. Ethanol + NAD+ <=> Acetaldehyde + NADH + H+ (R00754, EC 1.1.1.1). Catalysed by S-(hydroxymethyl)glutathione dehydrogenase / alcohol dehydrogenase: HTY61_01025, HTY61_04505.
(R)-S-Lactoylglutathione => (R)-Lactate. (R)-S-Lactoylglutathione + H2O <=> Glutathione + (R)-Lactate (R01736, EC 3.1.2.6). Catalysed by hydroxyacylglutathione hydrolase: HTY61_00895, gloB (HTY61_17620).
(R)-Lactaldehyde <=> Methylglyoxal. (R)-Lactaldehyde + NAD+ <=> Methylglyoxal + NADH + H+ (R02527, EC 1.1.1.79). Catalysed by glyoxylate/hydroxypyruvate reductase: HTY61_13840.
(R)-S-Lactoylglutathione <=> Methylglyoxal. (R)-S-Lactoylglutathione <=> Glutathione + Methylglyoxal (R02530, EC 4.4.1.5). Catalysed by lactoylglutathione lyase: gloA (HTY61_06085).

Modules complete in this genome
Pyruvate oxidation, pyruvate => acetyl-CoA (M00307)
CAM (Crassulacean acid metabolism), light (M00169)
